Pathway: Polyketide sugar unit biosynthesis - Comamonas aquatica
KEGG pathway caqt00523
Organism: Comamonas aquatica (Prokaryotes > Bacteria > Betaproteobacteria > Comamonas)
Genes are placed on KEGG's reference pathway by orthology. The organism may not use every step.
Class: Metabolism > Metabolism of terpenoids and polyketides

dTDP-L-Rha biosynthesis, Glc-1P => dTDP-L-Rha (module M00793, complete in this genome)
Step 1: D-Glucose 1-phosphate => dTDP-glucose. dTTP + D-Glucose 1-phosphate <=> Diphosphate + dTDP-glucose (R02328, EC 2.7.7.24). Catalysed by glucose-1-phosphate thymidylyltransferase: rfbA (KAQ61_13705).
Step 2: dTDP-glucose => dTDP-4-oxo-6-deoxy-D-glucose. dTDP-glucose <=> dTDP-4-oxo-6-deoxy-D-glucose + H2O (R06513, EC 4.2.1.46). Catalysed by dTDP-glucose 4,6-dehydratase: rfbB (KAQ61_13715).
Step 3: dTDP-4-oxo-6-deoxy-D-glucose <=> dTDP-4-dehydro-beta-L-rhamnose (R06514, EC 5.1.3.13). Catalysed by dTDP-4-dehydrorhamnose 3,5-epimerase: rfbC (KAQ61_13700).
Step 4: dTDP-4-dehydro-beta-L-rhamnose => dTDP-L-rhamnose. dTDP-L-rhamnose + NADP+ <=> dTDP-4-dehydro-beta-L-rhamnose + NADPH + H+ (R02777, EC 1.1.1.133). Catalysed by dTDP-4-dehydrorhamnose reductase: rfbD (KAQ61_13710).

Compounds on the reference map, across all species
D-Glucose 1-phosphate; dTDP-4-dehydro-beta-L-rhamnose; dTDP-glucose; dTDP-6-deoxy-beta-L-talose; dTDP-L-rhamnose; dTDP-4-amino-4,6-dideoxy-D-glucose; dTDP-D-glucuronate; dTDP-3,4-dioxo-2,6-dideoxy-D-glucose; dTDP-D-fucose; dTDP-4-dimethylamino-4,6-dideoxy-5-C-methyl-D-allose; dTDP-4-oxo-5-C-methyl-L-rhamnose; dTDP-4-amino-4,6-dideoxy-5-C-methyl-D-allose; dTDP-4-oxo-6-deoxy-D-glucose; dTDP-3-oxo-6-deoxy-D-glucose; dTDP-3-oxo-4,6-dideoxy-D-glucose; dTDP-3-amino-3,4,6-trideoxy-D-glucose; dTDP-D-desosamine; dTDP-6-deoxy-D-allose; dTDP-3-methyl-4-oxo-2,6-dideoxy-L-allose; dTDP-L-mycarose; Maltol; dTDP-L-megosamine; dTDP-L-olivose; dTDP-L-oleandrose; dTDP-4-oxo-2,6-dideoxy-D-glucose; dTDP-3-amino-3,6-dideoxy-D-glucose; dTDP-4-oxo-6-deoxy-D-allose; dTDP-4-oxo-2,6-dideoxy-L-mannose; dTDP-4-oxo-2,6-dideoxy-D-allose; dTDP-D-mycaminose; dTDP-3-amino-2,3,6-trideoxy-4-keto-D-glucose; dTDP-5-dimethyl-L-lyxose; dTDP-3-oxo-2,6-dideoxy-D-glucose; dTDP-2,6-dideoxy-D-kanosamine; dTDP-D-angolosamine; dTDP-4-oxo-2,3,6-trideoxy-D-glucose; dTDP-4-amino-2,3,4,6-tetradeoxy-D-glucose; dTDP-D-forosamine; dTDP-3-methyl-4-oxo-2,6-dideoxy-D-glucose; dTDP-3-amino-3,6-dideoxy-alpha-D-galactopyranose; dTDP-3-dimethylamino-3,6-dideoxy-alpha-D-galactopyranose; dTDP-3-dehydro-6-deoxy-alpha-D-galactopyranose; dTDP-3-acetamido-3,6-dideoxy-alpha-D-galactopyranose; dTDP-alpha-D-fucofuranose; dTDP-3-O-methyl-4-oxo-2,6-dideoxy-L-mannose; dTDP-3-N,N-dimethylamino-2,3,6-trideoxy-4-keto-D-glucose; dTDP-3-N,N-dimethylamino-4-oxo-2,3,6-trideoxy-L-allose; dTDP-4-hydroxyamino-4,6-dideoxy-alpha-D-glucose; dTDP-4-deoxy-4-thio-alpha-D-digitoxose; dTDP-3-O-methyl-beta-L-rhamnose; dTDP-4-oxo-alpha-D-xylose; dTDP-4-oxo-2-deoxy-alpha-D-pentos-2-ene; dTDP-4-oxo-2-deoxy-beta-L-xylose; dTDP-4-amino-2,4-dideoxy-beta-L-xylose; dTDP-4-methylamino-2,4-dideoxy-beta-L-xylose; dTDP-4-ethylamino-3-O-methyl-2,4-dideoxy-L-threo-pentopyranose; dTDP-3-methyl-4-oxo-alpha-D-ribopyranose; dTDP-madurosamine

Modules complete in this genome
  dTDP-L-Rha biosynthesis, Glc-1P => dTDP-L-Rha (M00793)

Related pathways
  Novobiocin biosynthesis; Amino sugar and nucleotide sugar metabolism; Streptomycin biosynthesis
